RNA biosynthesis > RNA polymerase II-dependent transcription > transcription co-activation > TFIId complex > component TAF7
Salvia bowleyana, MapMan bin assignment (PLAZA 5.0)

Identifier: 15.3.4.2.5
Parent bin: RNA biosynthesis > RNA polymerase II-dependent transcription > transcription co-activation > TFIId complex

Genes assigned to this bin (2):
- SalBow4G3146
- SalBow6G7108
